Organism: Zea mays Oh7B
Source: MaizeGDB_E2P2_Oh7B E2P2 pathway table (computationally predicted pathway/genome database)

Reactions in order:
1. L-glutamate + glyoxylate <=> 2-oxoglutarate + glycine (EC 2.6.1.4)
   enzyme: glycine transaminase, encoded by Zm00038ab035560, Zm00038ab035610, Zm00038ab120730, Zm00038ab305240
2. glyoxylate + L-serine <=> glycine + hydroxypyruvate (EC 2.6.1.45)
   enzyme: serine--glyoxylate transaminase, encoded by Zm00038ab035560, Zm00038ab035610, Zm00038ab035770, Zm00038ab035840
3. L-threonine <=> glycine + acetaldehyde (EC 4.1.2.48, 4.1.2.5)
   enzyme: low-specificity L-threonine aldolase, encoded by Zm00038ab079520, Zm00038ab079530, Zm00038ab437320
4. L-serine + a tetrahydrofolate <=> glycine + a 5,10-methylenetetrahydrofolate + H2O (EC 2.1.2.1)
   enzyme: glycine hydroxymethyltransferase, encoded by Zm00038ab026330, Zm00038ab031400, Zm00038ab058120, Zm00038ab148870, Zm00038ab158630, Zm00038ab164120, Zm00038ab164190, Zm00038ab172950, Zm00038ab325620, Zm00038ab353280, Zm00038ab374800, Zm00038ab398410, Zm00038ab441520

Genes (22): Zm00038ab035560, Zm00038ab035610, Zm00038ab120730, Zm00038ab305240, Zm00038ab035770, Zm00038ab035840, Zm00038ab079520, Zm00038ab079530, Zm00038ab437320, Zm00038ab026330, Zm00038ab031400, Zm00038ab058120, Zm00038ab148870, Zm00038ab158630, Zm00038ab164120, Zm00038ab164190, Zm00038ab172950, Zm00038ab325620, Zm00038ab353280, Zm00038ab374800, Zm00038ab398410, Zm00038ab441520

The pathway described above is: glycine biosynthesis

Identifier: GLYSYN2-PWY
Pathway class: Glycine Biosynthesis
Linked pathways: L-threonine -> L-threonine biosynthesis; L-serine -> L-serine biosynthesis I
Evidence in the reference record: computational

Summary (from the reference record of this pathway):
In plants, glycine can be generated from at least three routes. One involves serine hydroxymethyltransferase. Serine hydroxymethyltransferase catalyzes a reversible reaction, the interconversion of serine and glycine. The reaction equilibrium slightly favors glycine production. In leaves, during photorespiration when the high concentration of glycine is produced, the reaction is driven towards serine biosynthesis. In roots and other non-photorespiratory tissues, the enzyme more likely contributes to glycine biosynthesis. The Arabidopsis genome has at least five predicted serine hydroxymethyltransferase genes. Two of them have mitochondrial targeting signals, and the other three don't have any organelle targeting signals and probably cytosolic[PMID 10806255]. However, their molecular functions and in vivo roles remain to be characterized. Another route of glycine biosynthesis is via threonine aldolase, which converts threonine to glycine and acetaldehyde. There are two genes in Arabidopsis encoding functional threonine aldolase. Knock-out mutants of THA1 have a 50-fold buildup of threonine and a 50% decrease of glycine content in seedlings. Knock-out mutants of THA2 is lethal. The THA2 mutant can be rescued by overproduction of threonine deaminase, another route of threonine degradation, indicating that over-accumulation of threonine rather than the decrease of glycine causes the lethal phenotype. It also indicates that glycine production via the threonine aldolase route is not essential in Arabidopsis[PMID 17172352]. Glycine can also be produced from glyoxylate by glyoxylate aminotransferase. There are at least two distinct types of glyoxylate aminotransferase activities in plants. One has primarily serine:glyoxylate aminotransferase activity, the other exhibits primarily glutamate:glyoxylate aminotransferase activity. In Arabidopsis, a single gene, AGT1, encodes the former enzyme, whereas two genes AOAT1 (GGAT1) and AOAT2 (GGAT2) are responsible for the later enzyme activity. Mutations of AGT1 or AOAT1 indicate that both genes are important for photorespiration in the peroxisome[PMID 11309139, 12631323].
